L-leucine biosynthesis in Streptacidiphilus pinicola

Class: Amino-acid biosynthesis. Proteins placed by automatic annotation (unreviewed entries).

Sub-pathway: L-leucine from 3-methyl-2-oxobutanoate
Step 1 of 4: 2-isopropylmalate synthase (EC 2.3.3.13). Genes: leuA (DN069_08650, A0A2X0IS44)
  3-methyl-2-oxobutanoate + acetyl-CoA + H2O = (2S)-2-isopropylmalate + CoA + H(+) [RHEA:21524]
Step 2 of 4: 3-isopropylmalate dehydratase (EC 4.2.1.33). Genes: leuC (DN069_25635, A0A2X0ICR7), leuD (DN069_25640, A0A2X0IGN2)
  (2R,3S)-3-isopropylmalate = (2S)-2-isopropylmalate [RHEA:32287]
Step 3 of 4: 3-isopropylmalate dehydrogenase (EC 1.1.1.85). Genes: leuB (DN069_29500, A0A2X0IC45)
  (2R,3S)-3-isopropylmalate + NAD(+) = 4-methyl-2-oxopentanoate + CO2 + NADH [RHEA:32271]
Step 4 of 4: branched-chain-amino-acid transaminase (EC 2.6.1.42). Genes: DN069_29495 (A0A2X0IEI8)
  L-isoleucine + 2-oxoglutarate = (S)-3-methyl-2-oxopentanoate + L-glutamate [RHEA:24801]
  L-leucine + 2-oxoglutarate = 4-methyl-2-oxopentanoate + L-glutamate [RHEA:18321]
  L-valine + 2-oxoglutarate = 3-methyl-2-oxobutanoate + L-glutamate [RHEA:24813]
